A KEGG organism pathway
Organism: Sphingomonas donggukensis (Prokaryotes > Bacteria > Alphaproteobacteria > Sphingomonas)
Derived from the reference map by orthology, which does not show that the pathway is active here.

Reactions:
D-Arginine => 5-Guanidino-2-oxopentanoate. D-Arginine + Acceptor + H2O <=> 5-Guanidino-2-oxopentanoate + Ammonia + Reduced acceptor (R11018, EC 1.4.99.6). Catalysed by D-arginine dehydrogenase: M9980_01790.
L-Alanine <=> D-Alanine (R00401, EC 5.1.1.1). Catalysed by alanine racemase: M9980_01490.
D-Alanine => D-Alanyl-D-alanine. ATP + 2 D-Alanine <=> ADP + Orthophosphate + D-Alanyl-D-alanine (R01150, EC 6.3.2.4). Catalysed by D-alanine-D-alanine ligase: M9980_06900.
D-Glutamine => D-Glutamate. D-Glutamine + H2O <=> D-Glutamate + Ammonia (R01579, EC 3.5.1.2). Catalysed by phosphoribosylformylglycinamidine synthase subunit PurQ / glutaminase: purQ (M9980_06690).
D-Glutamate => UDP-N-acetylmuramoyl-L-alanyl-D-glutamate. ATP + UDP-N-acetylmuramoyl-L-alanine + D-Glutamate <=> ADP + Orthophosphate + UDP-N-acetylmuramoyl-L-alanyl-D-glutamate (R02783, EC 6.3.2.9). Catalysed by UDP-N-acetylmuramoylalanine--D-glutamate ligase: murD (M9980_06930).
L-Glutamate <=> D-Glutamate (R00260, EC 5.1.1.3). Catalysed by glutamate racemase: murI (M9980_09160).
LL-2,6-Diaminoheptanedioate <=> meso-2,6-Diaminoheptanedioate (R02735, EC 5.1.1.7). Catalysed by diaminopimelate epimerase: dapF (M9980_10905).
meso-2,6-Diaminoheptanedioate => L-Lysine. meso-2,6-Diaminoheptanedioate <=> L-Lysine + CO2 (R00451, EC 4.1.1.20). Catalysed by diaminopimelate decarboxylase: M9980_06165, lysA (M9980_13755).

This pathway is D-Amino acid metabolism - Sphingomonas donggukensis.
KEGG pathway sdon00470
Class: Metabolism > Metabolism of other amino acids
